MapMan bin: Cytoskeleton organisation > microtubular network > microtubule dynamics > cortical microtubule organisation > Exocyst complex recruiting factor (VETH)
Species: Zea mays
Database: MapMan bin assignment (PLAZA 5.0)
Identifier: 20.1.5.4.1
Parent bin: Cytoskeleton organisation > microtubular network > microtubule dynamics > cortical microtubule organisation

Genes assigned to this bin (4):
LOC109943164, LOC100383401, LOC100383525, LOC103654555
